A KEGG organism pathway
Organism: Sporothrix schenckii (Eukaryotes > Fungi > Ascomycetes > Sordariomycetes)
Projected from a reference pathway through KEGG orthologs, so not all of it need apply to this organism.

## Reaction sequence 1
1) L-Aspartate => 4-Phospho-L-aspartate. ATP + L-Aspartate <=> ADP + 4-Phospho-L-aspartate (R00480, EC 2.7.2.4). Catalysed by aspartate kinase: SPSK_05071.
2) 4-Phospho-L-aspartate => L-Aspartate 4-semialdehyde. L-Aspartate 4-semialdehyde + Orthophosphate + NADP+ <=> 4-Phospho-L-aspartate + NADPH + H+ (R02291, EC 1.2.1.11). Catalysed by aspartate-semialdehyde dehydrogenase: SPSK_01158.
3) L-Aspartate 4-semialdehyde <=> L-Homoserine. L-Homoserine + NAD+ <=> L-Aspartate 4-semialdehyde + NADH + H+ (R01773, EC 1.1.1.3). Catalysed by homoserine dehydrogenase: SPSK_03400. Alternatively: L-Homoserine + NADP+ <=> L-Aspartate 4-semialdehyde + NADPH + H+ (R01775, EC 1.1.1.3). Catalysed by homoserine dehydrogenase: SPSK_03400.
4) L-Homoserine => O-Phospho-L-homoserine. ATP + L-Homoserine <=> ADP + O-Phospho-L-homoserine (R01771, EC 2.7.1.39). Catalysed by homoserine kinase: SPSK_09398.
5) O-Phospho-L-homoserine => L-Threonine. O-Phospho-L-homoserine + H2O <=> L-Threonine + Orthophosphate (R01466, EC 4.2.3.1). Catalysed by threonine synthase: SPSK_02376.

## Reaction sequence 2
1) 3-Phospho-D-glycerate <=> 3-Phosphonooxypyruvate. 3-Phospho-D-glycerate + NAD+ <=> 3-Phosphonooxypyruvate + NADH + H+ (R01513, EC 1.1.1.95). Catalysed by D-3-phosphoglycerate dehydrogenase / 2-oxoglutarate reductase: SPSK_08843, SPSK_05156.
2) 3-Phosphonooxypyruvate <=> O-Phospho-L-serine. O-Phospho-L-serine + 2-Oxoglutarate <=> 3-Phosphonooxypyruvate + L-Glutamate (R04173, EC 2.6.1.52). Catalysed by phosphoserine aminotransferase: SPSK_02512.
3) O-Phospho-L-serine => L-Serine. O-Phospho-L-serine + H2O <=> L-Serine + Orthophosphate (R00582, EC 3.1.3.3). Catalysed by phosphoserine phosphatase: SPSK_03275.

## Reaction sequence 3
1) Glycine + Lipoylprotein <=> [Protein]-S8-aminomethyldihydrolipoyllysine + CO2 (R03425, EC 1.4.4.2). Catalysed by glycine cleavage system P protein (glycine dehydrogenase): SPSK_02189.
2) [Protein]-S8-aminomethyldihydrolipoyllysine + Tetrahydrofolate <=> Dihydrolipoylprotein + 5,10-Methylenetetrahydrofolate + Ammonia (R04125, EC 2.1.2.10). Catalysed by glycine cleavage system T protein (aminomethyltransferase): SPSK_00803.
3) Dihydrolipoylprotein => Lipoylprotein. Dihydrolipoylprotein + NAD+ <=> Lipoylprotein + NADH + H+ (R03815, EC 1.8.1.4). Catalysed by dihydrolipoyl dehydrogenase: SPSK_00489.
4) From the substrate of step 2: Glycine + Tetrahydrofolate => Ammonia + 5,10-Methylenetetrahydrofolate. Glycine + Tetrahydrofolate + NAD+ <=> 5,10-Methylenetetrahydrofolate + Ammonia + CO2 + NADH + H+ (R01221, EC 1.4.1.27). Catalysed by glycine cleavage system P protein (glycine dehydrogenase): SPSK_02189; dihydrolipoyl dehydrogenase: SPSK_00489; glycine cleavage system T protein (aminomethyltransferase): SPSK_00803; glycine cleavage system H protein: SPSK_08007.

## Reaction sequence 4
1) L-Serine + L-Homocysteine => L-Cystathionine. L-Serine + L-Homocysteine <=> L-Cystathionine + H2O (R01290, EC 4.2.1.22). Catalysed by cystathionine beta-synthase: SPSK_06205.
2) L-Cystathionine <=> L-Cysteine. L-Cystathionine + H2O <=> L-Cysteine + Ammonia + 2-Oxobutanoate (R01001, EC 4.4.1.1). Catalysed by cystathionine gamma-lyase: SPSK_00793.

## Reaction sequence 5 (genes listed for only part of it)
1) Betaine => N,N-Dimethylglycine. Reaction R13016. No gene is listed for this step.
2) N,N-Dimethylglycine => Sarcosine. Reaction R01564 or R01565 or R13028. No gene is listed for this step.
3) Sarcosine => Glycine. Sarcosine + H2O + Oxygen <=> Glycine + Formaldehyde + Hydrogen peroxide (R00610, EC 1.5.3.1). Catalysed by sarcosine oxidase / L-pipecolate oxidase: SPSK_04256.
4) Glycine <=> L-Serine. 5,10-Methylenetetrahydrofolate + Glycine + H2O <=> Tetrahydrofolate + L-Serine (R00945, EC 2.1.2.1). Catalysed by glycine hydroxymethyltransferase: SPSK_00503, SPSK_08885.
5) L-Serine => Pyruvate. L-Serine <=> Pyruvate + Ammonia (R00220, EC 4.3.1.17, 4.3.1.19). Catalysed by threonine dehydratase: SPSK_06124, SPSK_07624; L-serine/L-threonine ammonia-lyase: SPSK_05364.

## Further reactions
Betaine aldehyde => Betaine. Betaine aldehyde + NAD+ + H2O <=> Betaine + NADH + 2 H+ (R02565, EC 1.2.1.8). Catalysed by betaine-aldehyde dehydrogenase: SPSK_04247.
Betaine aldehyde => Betaine. Betaine aldehyde + NADP+ + H2O <=> Betaine + NADPH + 2 H+ (R02566, EC 1.2.1.8). Catalysed by betaine-aldehyde dehydrogenase: SPSK_04247.
L-Threonine <=> Glycine. L-Threonine <=> Glycine + Acetaldehyde (R00751, EC 4.1.2.48). Catalysed by threonine aldolase: SPSK_03403.
Glycine => Glyoxylate. Glycine + H2O + Oxygen <=> Glyoxylate + Ammonia + Hydrogen peroxide (R00366, EC 1.4.3.3). Catalysed by D-amino-acid oxidase: SPSK_09289, SPSK_09463, SPSK_09377, SPSK_00810.
Aminoacetone => Methylglyoxal. Aminoacetone + H2O + Oxygen <=> Methylglyoxal + Ammonia + Hydrogen peroxide (R02529, EC 1.4.3.21, 1.4.3.4). Catalysed by monoamine oxidase: SPSK_07297; primary-amine oxidase: SPSK_00724, SPSK_07167, SPSK_03130, SPSK_00016.
Glycine <=> Glyoxylate. Glycine + 2-Oxoglutarate <=> Glyoxylate + L-Glutamate (R00372, EC 2.6.1.44). Catalysed by alanine-glyoxylate transaminase / serine-glyoxylate transaminase / serine-pyruvate transaminase: SPSK_01601.
Glycine => 5-Aminolevulinate. Succinyl-CoA + Glycine <=> 5-Aminolevulinate + CoA + CO2 (R00830, EC 2.3.1.37). Catalysed by 5-aminolevulinate synthase: SPSK_02321.
Glycine <=> L-Allothreonine. L-Allothreonine <=> Glycine + Acetaldehyde (R06171, EC 4.1.2.48). Catalysed by threonine aldolase: SPSK_03403.
L-Allothreonine => L-2-Amino-3-oxobutanoic acid. L-Allothreonine + NADP+ <=> L-2-Amino-3-oxobutanoic acid + NADPH + H+ (R10851, EC 1.1.1.381). Catalysed by 3-hydroxy acid dehydrogenase / malonic semialdehyde reductase: SPSK_01771, SPSK_06521.
L-Threonine => 2-Oxobutanoate. L-Threonine <=> 2-Oxobutanoate + Ammonia (R00996, EC 4.3.1.19). Catalysed by threonine dehydratase: SPSK_06124, SPSK_07624; L-serine/L-threonine ammonia-lyase: SPSK_05364.
L-Serine <=> Hydroxypyruvate. L-Serine + Pyruvate <=> Hydroxypyruvate + L-Alanine (R00585, EC 2.6.1.51). Catalysed by alanine-glyoxylate transaminase / serine-glyoxylate transaminase / serine-pyruvate transaminase: SPSK_01601.
L-Serine <=> Glycine. L-Serine + Glyoxylate <=> Hydroxypyruvate + Glycine (R00588, EC 2.6.1.45). Catalysed by alanine-glyoxylate transaminase / serine-glyoxylate transaminase / serine-pyruvate transaminase: SPSK_01601.
D-Serine <=> Pyruvate. D-Serine <=> Pyruvate + Ammonia (R00221, EC 4.3.1.18). Catalysed by D-serine ammonia-lyase: SPSK_09085.
L-Serine => L-Cysteine. L-Serine + Hydrogen sulfide <=> L-Cysteine + H2O (R00891, EC 4.2.1.22). Catalysed by cystathionine beta-synthase: SPSK_06205.
L-Serine => Phosphatidylserine. CDP-diacylglycerol + L-Serine <=> CMP + Phosphatidylserine (R01800, EC 2.7.8.8). Catalysed by CDP-diacylglycerol---serine O-phosphatidyltransferase: SPSK_00574.
L-Serine => L-Tryptophan. L-Serine + Indoleglycerol phosphate <=> L-Tryptophan + D-Glyceraldehyde 3-phosphate + H2O (R02722, EC 4.2.1.20). Catalysed by tryptophan synthase: SPSK_03122.
D-Glycerate => 3-Phospho-D-glycerate. ATP + D-Glycerate <=> ADP + 3-Phospho-D-glycerate (R01514, EC 2.7.1.31). Catalysed by D-glycerate 3-kinase: SPSK_01867.
2-Phospho-D-glycerate <=> 3-Phospho-D-glycerate (R01518, EC 5.4.2.12). Catalysed by 2,3-bisphosphoglycerate-independent phosphoglycerate mutase: SPSK_00457.

## Compounds on the reference map, across all species
CO2; Ammonia; Pyruvate; Glycine; Glyoxylate; L-Aspartate; L-Serine; L-Tryptophan; L-Cysteine; Tetrahydrofolate; 2-Oxobutanoate; Choline; 5,10-Methylenetetrahydrofolate; Hydroxypyruvate; L-Threonine; 3-Phospho-D-glycerate; Sarcosine; D-Glycerate; L-Homoserine; Creatine; 5-Aminolevulinate; L-Aspartate 4-semialdehyde; Methylglyoxal; Betaine aldehyde; Guanidinoacetate; 2-Phospho-D-glycerate; Betaine; D-Serine; 1,3-Diaminopropane; O-Phospho-L-serine; N,N-Dimethylglycine; O-Phospho-L-homoserine; [Protein]-S8-aminomethyldihydrolipoyllysine; Aminoacetone; Lipoylprotein; L-Cystathionine; Phosphatidylserine; Dihydrolipoylprotein; 4-Phospho-L-aspartate; (R)-1-Aminopropan-2-ol; 3-Phosphonooxypyruvate; L-2,4-Diaminobutanoate; L-2-Amino-3-oxobutanoic acid; L-Allothreonine; Ectoine; N(gamma)-Acetyldiaminobutyrate; 5-Hydroxyectoine; N(alpha)-Acetyl-L-2,4-diaminobutyrate

This pathway is Glycine, serine and threonine metabolism - Sporothrix schenckii.
KEGG pathway ssck00260
Class: Metabolism > Amino acid metabolism

Serine is derived from 3-phospho-D-glycerate, an intermediate of glycolysis, and glycine is derived from serine. Threonine is an essential amino acid, which animals cannot synthesize. In bacteria and plants, threonine is derived from aspartate.

## Modules complete in this genome
Serine biosynthesis, glycerate-3P => serine (M00020)
Cysteine biosynthesis, homocysteine + serine => cysteine (M00338)
Threonine biosynthesis, aspartate => homoserine => threonine (M00018)
Glycine cleavage system (M00621)

## Related pathways
Glycolysis / Gluconeogenesis; Citrate cycle (TCA cycle); Purine metabolism; Alanine, aspartate and glutamate metabolism; Cysteine and methionine metabolism; Valine, leucine and isoleucine biosynthesis; Lysine biosynthesis; Arginine and proline metabolism; Cyanoamino acid metabolism; D-Amino acid metabolism; Glycerophospholipid metabolism; Sphingolipid metabolism; Pyruvate metabolism; Glyoxylate and dicarboxylate metabolism; Propanoate metabolism; Methane metabolism; Porphyrin metabolism; Sulfur metabolism
